Organism: Setaria italica
Source: PlantRegMap
Method: promoter motif matches that lie in conserved elements or pass the FunTFBS conservation filter

Targets with a functional binding site (FunTFBS) (6):
Seita.9G445500, Seita.6G209000, Seita.3G283500, Seita.9G445600, Seita.2G248700, Seita.2G308400

Targets with a motif in a conserved element (39):
Seita.6G225800, Seita.7G034700, Seita.2G115500, Seita.7G184700, Seita.J016300, Seita.3G105500, Seita.5G341000, Seita.7G212500, Seita.3G154100, Seita.6G127500, Seita.8G122600, Seita.J008900, Seita.6G008800, Seita.5G046700, Seita.2G419500, Seita.7G072100, Seita.1G348900, Seita.7G124000, Seita.3G147200, Seita.9G425400, Seita.9G410600, Seita.9G029800, Seita.2G334400, Seita.3G183300, Seita.5G332100,
Seita.8G243100, Seita.7G021500, Seita.J008800, Seita.3G111000, Seita.5G353000, Seita.5G049000, Seita.7G204900, Seita.8G085600, Seita.3G386700, Seita.5G146800, Seita.6G129500, Seita.3G290500, Seita.6G191400, Seita.6G251900

Regulon: Seita.7G110400 targets
